Organism: Sesamum indicum
Source: PlantRegMap
Method: promoter scan with the factor's binding motif, no further support

Genes with the motif in their promoter (508):
LOC105155194, LOC105155266, LOC105155369, LOC105155376, LOC105155386, LOC105155427, LOC105155429, LOC105155434, LOC105155456, LOC105155654, LOC105155673, LOC105155982, LOC105156099, LOC105156118, LOC105156119, LOC105156135, LOC105156139, LOC105156179, LOC105156212, LOC105156220, LOC105156327, LOC105156389, LOC105156431, LOC105156433, LOC105156447,
LOC105156554, LOC105156669, LOC105156700, LOC105156717, LOC105156753, LOC105156755, LOC105156837, LOC105156869, LOC105156889, LOC105156982, LOC105157144, LOC105157237, LOC105157413, LOC105157439, LOC105157479, LOC105157482, LOC105157490, LOC105157607, LOC105157631, LOC105157670, LOC105157757, LOC105157824, LOC105157878, LOC105157919, LOC105157955,
LOC105158065, LOC105158091, LOC105158124, LOC105158236, LOC105158248, LOC105158280, LOC105158282, LOC105158324, LOC105158435, LOC105158437, LOC105158450, LOC105158562, LOC105158784, LOC105158810, LOC105159041, LOC105159082, LOC105159098, LOC105159136, LOC105159188, LOC105159191, LOC105159194, LOC105159242, LOC105159287, LOC105159289, LOC105159336,
LOC105159396, LOC105159397, LOC105159495, LOC105159500, LOC105159624, LOC105159641, LOC105159668, LOC105159686, LOC105159725, LOC105159726, LOC105159804, LOC105159829, LOC105159839, LOC105159979, LOC105160073, LOC105160091, LOC105160133, LOC105160257, LOC105160295, LOC105160320, LOC105160365, LOC105160395, LOC105160427, LOC105160459, LOC105160521,
LOC105160548, LOC105160567, LOC105160609, LOC105160909, LOC105160988, LOC105161056, LOC105161114, LOC105161156, LOC105161187, LOC105161337, LOC105161387, LOC105161419, LOC105161476, LOC105161498, LOC105161534, LOC105161552, LOC105161609, LOC105161689, LOC105161771, LOC105161901, LOC105161908, LOC105161921, LOC105161937, LOC105161941, LOC105162021,
LOC105162022, LOC105162184, LOC105162410, LOC105162543, LOC105162555, LOC105162612, LOC105162679, LOC105162782, LOC105162796, LOC105162812, LOC105162840, LOC105162848, LOC105162900, LOC105163043, LOC105163114, LOC105163137, LOC105163184, LOC105163226, LOC105163241, LOC105163310, LOC105163397, LOC105163398, LOC105163401, LOC105163473, LOC105163507,
LOC105163533, LOC105163539, LOC105163549, LOC105163565, LOC105163567, LOC105163628, LOC105163656, LOC105163740, LOC105163751, LOC105163765, LOC105163963, LOC105163966, LOC105163985, LOC105164008, LOC105164088, LOC105164152, LOC105164153, LOC105164194, LOC105164230, LOC105164256, LOC105164303, LOC105164342, LOC105164410, LOC105164421, LOC105164462,
LOC105164473, LOC105164533, LOC105164620, LOC105164648, LOC105164737, LOC105164765, LOC105164789, LOC105164797, LOC105164916, LOC105164931, LOC105164964, LOC105164966, LOC105165045, LOC105165186, LOC105165249, LOC105165263, LOC105165264, LOC105165278, LOC105165315, LOC105165393, LOC105165451, LOC105165452, LOC105165486, LOC105165493, LOC105165507,
LOC105165591, LOC105165610, LOC105165788, LOC105165823, LOC105165866, LOC105165890, LOC105165911, LOC105165912, LOC105165994, LOC105166079, LOC105166192, LOC105166233, LOC105166240, LOC105166309, LOC105166380, LOC105166410, LOC105166451, LOC105166469, LOC105166511, LOC105166553, LOC105166568, LOC105166634, LOC105166730, LOC105166740, LOC105166912,
LOC105166942, LOC105167000, LOC105167035, LOC105167058, LOC105167102, LOC105167180, LOC105167309, LOC105167310, LOC105167329, LOC105167352, LOC105167394, LOC105167452, LOC105167468, LOC105167497, LOC105167545, LOC105167579, LOC105167590, LOC105167609, LOC105167698, LOC105167910, LOC105167922, LOC105167927, LOC105167970, LOC105168062, LOC105168125,
LOC105168259, LOC105168282, LOC105168314, LOC105168325, LOC105168389, LOC105168584, LOC105168591, LOC105168595, LOC105168621, LOC105168648, LOC105168695, LOC105168712, LOC105168733, LOC105168755, LOC105168762, LOC105168819, LOC105168842, LOC105168853, LOC105169163, LOC105169216, LOC105169291, LOC105169501, LOC105169528, LOC105169535, LOC105169782,
LOC105169798, LOC105169837, LOC105169881, LOC105169987, LOC105169993, LOC105170042, LOC105170102, LOC105170126, LOC105170141, LOC105170154, LOC105170222, LOC105170298, LOC105170367, LOC105170369, LOC105170370, LOC105170374, LOC105170401, LOC105170463, LOC105170465, LOC105170588, LOC105170616, LOC105170638, LOC105170665, LOC105170698, LOC105170711,
LOC105170761, LOC105170786, LOC105170822, LOC105170837, LOC105170860, LOC105171190, LOC105171290, LOC105171341, LOC105171398, LOC105171432, LOC105171459, LOC105171472, LOC105171486, LOC105171663, LOC105171678, LOC105171700, LOC105171733, LOC105171745, LOC105171806, LOC105171823, LOC105171841, LOC105171877, LOC105171953, LOC105172084, LOC105172130,
LOC105172135, LOC105172154, LOC105172240, LOC105172247, LOC105172298, LOC105172317, LOC105172385, LOC105172502, LOC105172527, LOC105172583, LOC105172654, LOC105172663, LOC105172681, LOC105172710, LOC105172717, LOC105172739, LOC105172748, LOC105172813, LOC105172824, LOC105172907, LOC105172918, LOC105173019, LOC105173020, LOC105173042, LOC105173232,
LOC105173247, LOC105173318, LOC105173427, LOC105173485, LOC105173543, LOC105173555, LOC105173628, LOC105173731, LOC105173734, LOC105173745, LOC105173753, LOC105173853, LOC105173865, LOC105173882, LOC105173985, LOC105173999, LOC105174040, LOC105174068, LOC105174073, LOC105174115, LOC105174120, LOC105174142, LOC105174223, LOC105174228, LOC105174312,
LOC105174313, LOC105174374, LOC105174376, LOC105174382, LOC105174411, LOC105174476, LOC105174481, LOC105174525, LOC105174660, LOC105174664, LOC105174744, LOC105174868, LOC105174882, LOC105174884, LOC105174926, LOC105174931, LOC105174941, LOC105174966, LOC105175026, LOC105175045, LOC105175068, LOC105175352, LOC105175376, LOC105175478, LOC105175624,
LOC105175625, LOC105175628, LOC105175636, LOC105175657, LOC105175659, LOC105175660, LOC105175756, LOC105175867, LOC105175986, LOC105176012, LOC105176097, LOC105176167, LOC105176216, LOC105176218, LOC105176223, LOC105176240, LOC105176253, LOC105176330, LOC105176357, LOC105176396, LOC105176519, LOC105176537, LOC105176773, LOC105176826, LOC105176835,
LOC105176858, LOC105176919, LOC105176929, LOC105176970, LOC105177007, LOC105177045, LOC105177058, LOC105177093, LOC105177095, LOC105177103, LOC105177147, LOC105177164, LOC105177211, LOC105177383, LOC105177399, LOC105177428, LOC105177458, LOC105177464, LOC105177531, LOC105177533, LOC105177744, LOC105177866, LOC105177879, LOC105177920, LOC105177946,
LOC105177954, LOC105177955, LOC105178028, LOC105178065, LOC105178066, LOC105178128, LOC105178133, LOC105178157, LOC105178322, LOC105178325, LOC105178335, LOC105178418, LOC105178494, LOC105178505, LOC105178513, LOC105178527, LOC105178667, LOC105178713, LOC105178721, LOC105178769, LOC105178840, LOC105178841, LOC105178902, LOC105178985, LOC105179053,
LOC105179208, LOC105179233, LOC105179311, LOC105179359, LOC105179403, LOC105179422, LOC105179526, LOC105179536, LOC105179547, LOC105179593, LOC105179596, LOC105179645, LOC105179670, LOC105179781, LOC105179807, LOC105179857, LOC105179864, LOC105179938, LOC105179953, LOC105180031, LOC105180295, LOC105180306, rpl22, TRNAA-AGC, TRNAD-GUC,
TRNAE-CUC, TRNAF-GAA, TRNAG-CCC, TRNAG-GCC, TRNAQ-CUG, TRNAS-UGA, TRNAV-CAC, TRNAW-CCA

Regulon: LOC105160292 targets
Product: homeobox-leucine zipper protein HOX24
